A KEGG organism pathway
Organism: Stakelama saccharophila (Prokaryotes > Bacteria > Alphaproteobacteria > Stakelama)
The steps and any description are KEGG's general ones. This genome's genes are matched to them by orthology.
Only part of this genome's gene assignments is listed here.

[Interactions and regulation (reference wiring, genes placed by orthology)]
* RPR59_09895 [cheA] activates RPR59_09880 [cheB] by phosphorylation.

[Genes]
* fliG (RPR59_00025): flagellar motor switch protein FliG [K02410]
* fliN (RPR59_00060): flagellar motor switch protein FliN [K02417]
* RPR59_09895: chemotaxis protein CheW [K03407; EC 2.7.13.3]
* RPR59_09880: chemotaxis protein CheB [K03412; EC 3.1.1.61, 3.5.1.44]

The pathway described above: Bacterial chemotaxis - Stakelama saccharophila
KEGG pathway ssaa02030
Class: Cellular Processes > Cell motility
